# Cell wall organisation > cellulose > cellulose synthase complex (CSC) > CSC trafficking > regulatory protein (PATROL1)

Organism: Davidia involucrata
Source: MapMan bin assignment (PLAZA 5.0)

Genes assigned to this bin (1):
- Dinv44710

Identifier: 21.1.1.3.2
Parent bin: Cell wall organisation > cellulose > cellulose synthase complex (CSC) > CSC trafficking
